One subsystem of AGORA2 Anaerotruncus colihominis ERR2221105, a genome-scale metabolic model of Anaerotruncus colihominis ERR2221105, version 2.01: 15 reactions and 18 genes.

1. 5-deoxyadenosine nuclosidase
   5-Deoxyadenosine + H2O → 5-deoxyribose + Adenine  (cytosol)

2. acetylornithine transaminase, EC 2.6.1.11
   N(2)-acetyl-L-ornithine + 2-Oxoglutarate ⇌ 2-acetamido-5-oxopentanoate + L-glutamate  (cytosol)
   Genes: ERR2221105.contigs.RAST.CDS.3167

3. glutamate 5-kinase, EC 2.7.2.11
   ATP + L-glutamate → ADP + L-Glutamate 5-phosphate  (cytosol)
   Genes: ERR2221105.contigs.RAST.CDS.3803

4. Glutamate-5-semialdehyde dehydrogenase, reversible, EC 1.2.1.41
   L-Glutamate 5-phosphate + H+ + NADPH ⇌ L-Glutamate 5-semialdehyde + NADP+ + phosphate  (cytosol)
   Genes: ERR2221105.contigs.RAST.CDS.3804

5. ornithine transacetylase, EC 2.3.1.35
   N(2)-acetyl-L-ornithine + L-glutamate ⇌ N-acetyl-L-glutamate(2-) + Ornithine  (cytosol)
   Genes: ERR2221105.contigs.RAST.CDS.3169

6. acetylglutamate kinase, EC 2.7.2.8
   N-acetyl-L-glutamate(2-) + ATP → N-acetyl-L-gamma-glutamyl phosphate(3-) + ADP  (cytosol)
   Genes: ERR2221105.contigs.RAST.CDS.3168

7. arginine decarboxylase, EC 4.1.1.19
   L-arginine + H+ → agmatinium(2+) + CO2  (cytosol)
   Genes: ERR2221105.contigs.RAST.CDS.561

8. Carbamate kinase
   ATP + CO2 + Ammonium → ADP + Carbamoyl phosphate + 2 H+  (cytosol)
   Genes: ERR2221105.contigs.RAST.CDS.531

9. L-Erythro-4-Hydroxyglutamate:2-Oxoglutarate Aminotransferase, EC 2.6.1.1
   2-Oxoglutarate + erythro-4-hydroxy-L-glutamate(1-) → 4-hydroxy-2-oxoglutarate(2-) + L-glutamate  (cytosol)
   Genes: ERR2221105.contigs.RAST.CDS.2066 or ERR2221105.contigs.RAST.CDS.3822 or ERR2221105.contigs.RAST.CDS.852 or ERR2221105.contigs.RAST.CDS.2987

10. 2-dehydro-3-deoxy-phosphogluconate aldolase, EC 4.1.2.14
   4-hydroxy-2-oxoglutarate(2-) ⇌ glyoxylate + Pyruvate  (cytosol)
   Genes: (ERR2221105.contigs.RAST.CDS.1184 or ERR2221105.contigs.RAST.CDS.2275) and (ERR2221105.contigs.RAST.CDS.1184 or ERR2221105.contigs.RAST.CDS.2275)

11. methylthioadenosine nucleosidase, EC 3.2.2.16
   5-Methylthioadenosine + H2O → 5-Methylthio-D-ribose + Adenine  (cytosol)
   Genes: ERR2221105.contigs.RAST.CDS.3960 and ERR2221105.contigs.RAST.CDS.3960

12. 5-methylthioribose kinase, EC 2.7.1.100
   5-Methylthio-D-ribose + ATP → 5-Methylthio-5-deoxy-D-ribose 1-phosphate + ADP + H+  (cytosol)
   Genes: ERR2221105.contigs.RAST.CDS.2897

13. 5-Methylthioribose-1-Phosphate Isomerase, EC 5.3.1.23
   5-Methylthio-5-deoxy-D-ribose 1-phosphate ⇌ 5-Methylthio-5-deoxy-D-ribulose 1-phosphate  (cytosol)
   Genes: ERR2221105.contigs.RAST.CDS.2898 or ERR2221105.contigs.RAST.CDS.3507

14. L-ProlineNADP+ 5-oxidoreductase, EC 1.5.1.2
   NADP+ + L-proline ⇌ 1-Pyrroline-5-carboxylate + 2 H+ + NADPH  (cytosol)
   Genes: ERR2221105.contigs.RAST.CDS.1161

15. L-ProlineNAD+ 5-Oxidoreductase, EC 1.5.1.2, 1.5.99.8
   NAD+ + L-proline → 1-Pyrroline-5-carboxylate + 2 H+ + NADH  (cytosol)
   Genes: ERR2221105.contigs.RAST.CDS.1161

Genes: ERR2221105.contigs.RAST.CDS.3168, ERR2221105.contigs.RAST.CDS.3167, ERR2221105.contigs.RAST.CDS.561, ERR2221105.contigs.RAST.CDS.531, ERR2221105.contigs.RAST.CDS.1184, ERR2221105.contigs.RAST.CDS.2275, ERR2221105.contigs.RAST.CDS.2066, ERR2221105.contigs.RAST.CDS.3822, ERR2221105.contigs.RAST.CDS.852, ERR2221105.contigs.RAST.CDS.2987, ERR2221105.contigs.RAST.CDS.3804, ERR2221105.contigs.RAST.CDS.3803, ERR2221105.contigs.RAST.CDS.3960, ERR2221105.contigs.RAST.CDS.2898, ERR2221105.contigs.RAST.CDS.3507, ERR2221105.contigs.RAST.CDS.2897, ERR2221105.contigs.RAST.CDS.3169, ERR2221105.contigs.RAST.CDS.1161

Subsystem: Arginine and proline metabolism